Pyruvate metabolism in Paracoccus sediminis DSM 26170
Subsystem of EMBL GEMs Paracoccus sediminis DSM 26170, a genome-scale metabolic model of Paracoccus sediminis DSM 26170. It holds 9 reactions and 9 genes.
The model file names no subsystems; reactions are grouped by the subsystem or pathway that their identifiers have in BiGG, VMH, KEGG or MetaCyc, so a group may be only a fragment of its pathway.

1. Acetate kinase (ACKr), EC 2.7.2.15
   Acetate + ATP <=> Acetyl phosphate + ADP  (cytosol)
   Genes: WP_035745643.1

2. Phosphotransacetylase (PTAr), EC 2.3.1.8
   Acetyl-CoA + Phosphate <=> Acetyl phosphate + CoA  (cytosol)
   Genes: WP_089389382.1

3. Acetyl-CoA synthetase (ACS), EC 6.2.1.1
   Acetate + ATP + CoA => Acetyl-CoA + AMP + Diphosphate  (cytosol)
   Genes: WP_089386651.1

4. Lactate racemase (LacR), EC 5.1.2.1
   L-Lactate <=> D-Lactate  (cytosol)

5. D-lactate dehydrogenase (LDH_D), EC 1.1.1.28
   D-Lactate + NAD+ <=> H+ + NADH + Pyruvate  (cytosol)

6. D-Lactaldehyde NAD+ oxidoreductase (glutathione-formylating) (LALDO)
   Reduced glutathione + D-Lactaldehyde + NAD+ <=> H+ + (R)-S-Lactoylglutathione + NADH  (cytosol)
   Genes: WP_089386923.1 or WP_089389305.1

7. Oxaloacetate decarboxylase (OAADC), EC 4.1.1.3
   H+ + Oxaloacetate => CO2 + Pyruvate  (cytosol)
   Genes: WP_089388574.1

8. Alcohol dehydrogenase  reverse rxn  acetaldehyde   ethanol (ALCD2ir), EC 1.1.1.71
   Acetaldehyde + H+ + NADH => Ethanol + NAD+  (cytosol)
   Genes: WP_089387211.1 or WP_089388700.1

9. Alcohol dehydrogenase (ethanol) (ALCD2x), EC 1.1.1.71
   Ethanol + NAD+ <=> Acetaldehyde + H+ + NADH  (cytosol)
   Genes: WP_089386923.1 or WP_089387211.1 or WP_089387570.1 or WP_089388700.1

Genes: WP_035745643.1, WP_089386651.1, WP_089387211.1, WP_089388700.1, WP_089386923.1, WP_089387570.1, WP_089389305.1, WP_089388574.1, WP_089389382.1